Hypericibacter-adhaerens (paromita98/RECONSTRUCTION-OF-GENOME-SCALE-METABOLIC-MODEL): 3,4-dichlorotoluene degradation
Organism: Hypericibacter adhaerens
4 reactions.

reaction | equation | compartment | EC | gene rule | PMID
rxn04646_c0: rxn04646 | H+ + O2 + NADH + Trichlorobenzene A -> NAD + 3,4,6-Trichloro-cis-1,2-dihydroxycyclohexa-3,5-diene | cytosol | 1.14.12.26 | - | -
rxn04671_c0: rxn04671 | H+ + O2 + NADH + Chlorobenzene -> NAD + 3-Chloro-cis-1,2-dihydroxycyclohexa-3,5-diene | cytosol | 1.14.12.26 | - | -
rxn25893_c0: RXN-9853 | H+ + O2 + NADH + 1,3-Dichlorobenzene -> NAD + (1R,2S)-3,5-dichlorocyclohexa-3,5-diene-1,2-diol | cytosol | 1.14.12.26 | - | -
rxn25906_c0: RXN-9878 | H+ + O2 + NADH + o-Dichlorobenzene -> NAD + (1R,2S)-3,4-dichlorocyclohexa-3,5-diene-1,2-diol | cytosol | 1.14.12.26 | - | -